Citric acid cycle in Bacteroides fragilis ERR1203962
Subsystem of AGORA2 Bacteroides fragilis ERR1203962, a genome-scale metabolic model of Bacteroides fragilis ERR1203962, version 2.01. It holds 16 reactions and 16 genes.

1. aconitase (half-reaction A, Citrate hydro-lyase) (ACONTa), EC 4.2.1.3
   Citrate ⇌ cis-Aconitate + H2O  (cytosol)
   Genes: ERR1203962.contigs.RAST.CDS.3974 and unknown gene

2. aconitase (half-reaction B, Isocitrate hydro-lyase) (ACONTb), EC 4.2.1.3
   cis-Aconitate + H2O ⇌ Isocitrate  (cytosol)
   Genes: ERR1203962.contigs.RAST.CDS.3974 and unknown gene

3. isocitrate dehydrogenase NAD (ICDHx), EC 1.1.1.41
   Isocitrate + NAD+ ⇌ 2-Oxoglutarate + CO2 + NADH  (cytosol)

4. isocitrate dehydrogenase (NADP) (ICDHyr), EC 1.1.1.42
   Isocitrate + NADP+ ⇌ 2-Oxoglutarate + CO2 + NADPH  (cytosol)

5. 2-oxoglutarate synthase (rev) (OOR2r), EC 1.2.7.3
   CO2 + Reduced ferredoxin + Succinyl-CoA ⇌ 2-Oxoglutarate + CoA + Oxidized ferredoxin + H+  (cytosol)
   Genes: (ERR1203962.contigs.RAST.CDS.1834 or ERR1203962.contigs.RAST.CDS.641) or ERR1203962.contigs.RAST.CDS.1837 or (ERR1203962.contigs.RAST.CDS.640 or ERR1203962.contigs.RAST.CDS.1836) or ERR1203962.contigs.RAST.CDS.1833

6. Oxaloacetate synthase, reversible (OAASr), EC 2.3.3.1, 2.3.3.3, 4.1.3.7
   Citrate + CoA + H+ ⇌ Acetyl-CoA + H2O + Oxaloacetate  (cytosol)
   Genes: ERR1203962.contigs.RAST.CDS.3972

7. Malate Dehydrogenase (MDH), EC 1.1.1.299, 1.1.1.37
   L-malate + NAD+ ⇌ H+ + NADH + Oxaloacetate  (cytosol)
   Genes: ERR1203962.contigs.RAST.CDS.1934 or ERR1203962.contigs.RAST.CDS.2984

8. phosphoenolpyruvate carboxykinase (PPCKr), EC 4.1.1.49
   ATP + Oxaloacetate ⇌ ADP + CO2 + Phosphoenolpyruvate  (cytosol)
   Genes: ERR1203962.contigs.RAST.CDS.635

9. succinate dehyrdogenase (SUCD4), EC 1.3.99.1
   FADH2 + Ubiquinone-8 ⇌ FAD + Ubiquinol-8  (cytosol)
   Genes: ERR1203962.contigs.RAST.CDS.857 and ERR1203962.contigs.RAST.CDS.856

10. fumarate reductase (FRD2), EC 1.3.99.1
   Fumarate + Menaquinol 8 → Menaquinone 8 + Succinate  (cytosol)
   Genes: ERR1203962.contigs.RAST.CDS.856 or (ERR1203962.contigs.RAST.CDS.856 and ERR1203962.contigs.RAST.CDS.857)

11. succinate dehydrogenase (SUCD1), EC 1.3.5.2
   FAD + Succinate ⇌ FADH2 + Fumarate  (cytosol)
   Genes: ERR1203962.contigs.RAST.CDS.857 and unknown gene and ERR1203962.contigs.RAST.CDS.856

12. fumarate reductase (FRD3), EC 1.3.99.1
   2-Demethylmenaquinol 8 + Fumarate → 2-Demethylmenaquinone 8 + Succinate  (cytosol)
   Genes: ERR1203962.contigs.RAST.CDS.856 or (ERR1203962.contigs.RAST.CDS.857 and ERR1203962.contigs.RAST.CDS.856)

13. succinate dehydrogenase (irreversible) (SUCDi), EC 1.3.5.2
   Ubiquinone-8 + Succinate → Fumarate + Ubiquinol-8  (cytosol)
   Genes: ERR1203962.contigs.RAST.CDS.856 or (ERR1203962.contigs.RAST.CDS.856 and ERR1203962.contigs.RAST.CDS.857)

14. fumarate reductase (FRD7), EC 1.3.99.1
   Fumarate + Ubiquinol-8 → Ubiquinone-8 + Succinate  (cytosol)

15. succinyl-CoA synthetase (ADP-forming) (SUCOAS), EC 6.2.1.5
   ATP + CoA + Succinate ⇌ ADP + phosphate + Succinyl-CoA  (cytosol)
   Genes: ERR1203962.contigs.RAST.CDS.3614 and ERR1203962.contigs.RAST.CDS.3615

16. Fumarase (FUM), EC 4.2.1.2
   Fumarate + H2O ⇌ L-malate  (cytosol)
   Genes: ERR1203962.contigs.RAST.CDS.3098

Genes: ERR1203962.contigs.RAST.CDS.3974, ERR1203962.contigs.RAST.CDS.856, ERR1203962.contigs.RAST.CDS.857, ERR1203962.contigs.RAST.CDS.3098, ERR1203962.contigs.RAST.CDS.1934, ERR1203962.contigs.RAST.CDS.2984, ERR1203962.contigs.RAST.CDS.3972, ERR1203962.contigs.RAST.CDS.1834, ERR1203962.contigs.RAST.CDS.641, ERR1203962.contigs.RAST.CDS.1837, ERR1203962.contigs.RAST.CDS.640, ERR1203962.contigs.RAST.CDS.1836, ERR1203962.contigs.RAST.CDS.1833, ERR1203962.contigs.RAST.CDS.635, ERR1203962.contigs.RAST.CDS.3614, ERR1203962.contigs.RAST.CDS.3615